Organism: Tuber magnatum. Proteins placed by automatic annotation (unreviewed entries).

Sub-pathway: 4-aminobenzoate from chorismate
Step 1 of 2: aminodeoxychorismate synthase (EC 2.6.1.85). Genes: C7212DRAFT_291970 (A0A317T177)
  chorismate + L-glutamine = 4-amino-4-deoxychorismate + L-glutamate [RHEA:11672]

Sub-pathway: 7,8-dihydrofolate from 2-amino-4-hydroxy-6-hydroxymethyl-7,8-dihydropteridine diphosphate and 4-aminobenzoate
Step 1 of 2: dihydropteroate synthase (EC 2.5.1.15); 2-amino-4-hydroxy-6-hydroxymethyldihydropteridine diphosphokinase (EC 2.7.6.3); dihydroneopterin aldolase (EC 4.1.2.25). Genes: C7212DRAFT_295357 (A0A317ST64)
  (7,8-dihydropterin-6-yl)methyl diphosphate + 4-aminobenzoate = 7,8-dihydropteroate + diphosphate [RHEA:19949]
  6-hydroxymethyl-7,8-dihydropterin + ATP = (7,8-dihydropterin-6-yl)methyl diphosphate + AMP + H(+) [RHEA:11412]
  7,8-dihydroneopterin = 6-hydroxymethyl-7,8-dihydropterin + glycolaldehyde [RHEA:10540]

Not placed at a step:
Other members. Genes: C7212DRAFT_348642 (A0A317SCD4)

Pathway: tetrahydrofolate biosynthesis (cofactor biosynthesis) in Tuber magnatum.
